Cell cycle organisation > mitosis and meiosis > meiotic recombination > meiotic crossover > FANCM-MHF DNA remodeling complex > component MHF1
Hordeum vulgare, MapMan bin assignment (PLAZA 5.0)

Identifier: 13.3.5.5.4.2
Parent bin: Cell cycle organisation > mitosis and meiosis > meiotic recombination > meiotic crossover > FANCM-MHF DNA remodeling complex

Genes assigned to this bin (1):
- Horvu_MOREX_2H01G425000
